Organism: Cajanus cajan
Source: PlantRegMap
Method: promoter scan with the factor's binding motif, no further support

Genes with the motif in their promoter (419):
C.cajan_46836, C.cajan_02582, C.cajan_04910, C.cajan_25870, C.cajan_36046, C.cajan_30511, C.cajan_13258, C.cajan_15744, C.cajan_34940, C.cajan_17252, C.cajan_15969, C.cajan_18129, C.cajan_35207, C.cajan_02229, C.cajan_19297, C.cajan_30681, C.cajan_08438, C.cajan_20989, C.cajan_05191, C.cajan_29226, C.cajan_26390, C.cajan_45287, C.cajan_25178, C.cajan_32675, C.cajan_40627,
C.cajan_40509, C.cajan_24727, C.cajan_43809, C.cajan_28203, C.cajan_43816, C.cajan_02637, C.cajan_39293, C.cajan_43964, C.cajan_40500, C.cajan_25162, C.cajan_38663, C.cajan_12814, C.cajan_25652, C.cajan_01804, C.cajan_39551, C.cajan_34941, C.cajan_16348, C.cajan_12424, C.cajan_09982, C.cajan_41401, C.cajan_40057, C.cajan_35024, C.cajan_02852, C.cajan_05521, C.cajan_11941,
C.cajan_31388, C.cajan_01844, C.cajan_46493, C.cajan_26684, C.cajan_06745, C.cajan_35884, C.cajan_37752, C.cajan_21716, C.cajan_29592, C.cajan_29264, C.cajan_29399, C.cajan_01457, C.cajan_21971, C.cajan_43919, C.cajan_34867, C.cajan_43748, C.cajan_08834, C.cajan_43548, C.cajan_01929, C.cajan_38757, C.cajan_36896, C.cajan_31240, C.cajan_41757, C.cajan_33733, C.cajan_40607,
C.cajan_27471, C.cajan_26227, C.cajan_27783, C.cajan_43031, C.cajan_34803, C.cajan_35170, C.cajan_32375, C.cajan_11383, C.cajan_01754, C.cajan_17091, C.cajan_32620, C.cajan_11711, C.cajan_17602, C.cajan_27194, C.cajan_02460, C.cajan_38516, C.cajan_00469, C.cajan_30049, C.cajan_33657, C.cajan_29342, C.cajan_16874, C.cajan_28605, C.cajan_02429, C.cajan_18991, C.cajan_13027,
C.cajan_35284, C.cajan_13379, C.cajan_03321, C.cajan_08659, C.cajan_23258, C.cajan_41449, C.cajan_06127, C.cajan_46938, C.cajan_41003, C.cajan_48177, C.cajan_44602, C.cajan_27976, C.cajan_15336, C.cajan_21973, C.cajan_43262, C.cajan_09441, C.cajan_05848, C.cajan_42811, C.cajan_16868, C.cajan_41253, C.cajan_33244, C.cajan_43573, C.cajan_39176, C.cajan_29940, C.cajan_29172,
C.cajan_37860, C.cajan_13264, C.cajan_07549, C.cajan_38133, C.cajan_06026, C.cajan_45843, C.cajan_14181, C.cajan_46257, C.cajan_12005, C.cajan_03083, C.cajan_48573, C.cajan_09399, C.cajan_03600, C.cajan_44649, C.cajan_19121, C.cajan_12647, C.cajan_24132, C.cajan_44804, C.cajan_27451, C.cajan_44158, C.cajan_34612, C.cajan_01040, C.cajan_00462, C.cajan_15533, C.cajan_20484,
C.cajan_45773, C.cajan_13815, C.cajan_47122, C.cajan_27395, C.cajan_44098, C.cajan_30048, C.cajan_42323, C.cajan_14388, C.cajan_24114, C.cajan_22987, C.cajan_34862, C.cajan_36259, C.cajan_35193, C.cajan_23088, C.cajan_14208, C.cajan_35840, C.cajan_29683, C.cajan_30712, C.cajan_12661, C.cajan_31354, C.cajan_44882, C.cajan_42284, C.cajan_46645, C.cajan_19529, C.cajan_37008,
C.cajan_33976, C.cajan_35893, C.cajan_02411, C.cajan_15750, C.cajan_10023, C.cajan_29992, C.cajan_11287, C.cajan_46031, C.cajan_14347, C.cajan_35208, C.cajan_37699, C.cajan_25855, C.cajan_32188, C.cajan_36851, C.cajan_36007, C.cajan_46921, C.cajan_02501, C.cajan_12253, C.cajan_43853, C.cajan_43348, C.cajan_14946, C.cajan_23750, C.cajan_33212, C.cajan_19008, C.cajan_21943,
C.cajan_07372, C.cajan_34834, C.cajan_27107, C.cajan_35846, C.cajan_24119, C.cajan_37853, C.cajan_35862, C.cajan_18992, C.cajan_13812, C.cajan_33476, C.cajan_29684, C.cajan_16329, C.cajan_07250, C.cajan_40801, C.cajan_39256, C.cajan_16284, C.cajan_26444, C.cajan_09829, C.cajan_36740, C.cajan_22407, C.cajan_10647, C.cajan_19423, C.cajan_24131, C.cajan_00902, C.cajan_13190,
C.cajan_29473, C.cajan_27466, C.cajan_02753, C.cajan_01673, C.cajan_35311, C.cajan_18451, C.cajan_22936, C.cajan_13141, C.cajan_02351, C.cajan_41282, C.cajan_33646, C.cajan_35718, C.cajan_12715, C.cajan_26186, C.cajan_04444, C.cajan_25998, C.cajan_10451, C.cajan_05685, C.cajan_01978, C.cajan_31859, C.cajan_42051, C.cajan_09351, C.cajan_39658, C.cajan_09177, C.cajan_21387,
C.cajan_02658, C.cajan_32276, C.cajan_09996, C.cajan_44721, C.cajan_11056, C.cajan_45748, C.cajan_11408, C.cajan_00638, C.cajan_46164, C.cajan_29959, C.cajan_12405, C.cajan_34843, C.cajan_29725, C.cajan_10317, C.cajan_04443, C.cajan_09764, C.cajan_08169, C.cajan_39289, C.cajan_36762, C.cajan_24137, C.cajan_47348, C.cajan_23199, C.cajan_07476, C.cajan_18123, C.cajan_25965,
C.cajan_13806, C.cajan_18586, C.cajan_14280, C.cajan_36681, C.cajan_36753, C.cajan_03636, C.cajan_10018, C.cajan_37978, C.cajan_10800, C.cajan_31947, C.cajan_35777, C.cajan_45968, C.cajan_26935, C.cajan_12494, C.cajan_21334, C.cajan_06993, C.cajan_10665, C.cajan_48181, C.cajan_21577, C.cajan_11525, C.cajan_27173, C.cajan_25513, C.cajan_37753, C.cajan_42748, C.cajan_30952,
C.cajan_41158, C.cajan_33553, C.cajan_23185, C.cajan_24829, C.cajan_29270, C.cajan_01104, C.cajan_20676, C.cajan_22795, C.cajan_16649, C.cajan_18396, C.cajan_20789, C.cajan_44456, C.cajan_20669, C.cajan_05598, C.cajan_24610, C.cajan_13204, C.cajan_39461, C.cajan_36004, C.cajan_46807, C.cajan_12387, C.cajan_12467, C.cajan_38379, C.cajan_03633, C.cajan_05727, C.cajan_34794,
C.cajan_44857, C.cajan_28367, C.cajan_45821, C.cajan_05769, C.cajan_41752, C.cajan_33141, C.cajan_25506, C.cajan_00159, C.cajan_04470, C.cajan_10293, C.cajan_45066, C.cajan_14652, C.cajan_27024, C.cajan_12995, C.cajan_32212, C.cajan_00463, C.cajan_05350, C.cajan_22381, C.cajan_00195, C.cajan_18808, C.cajan_15603, C.cajan_04009, C.cajan_36924, C.cajan_39604, C.cajan_09480,
C.cajan_12764, C.cajan_47745, C.cajan_20717, C.cajan_25205, C.cajan_40273, C.cajan_08511, C.cajan_06664, C.cajan_27515, C.cajan_27760, C.cajan_22103, C.cajan_32868, C.cajan_06755, C.cajan_27092, C.cajan_20671, C.cajan_19895, C.cajan_47738, C.cajan_36147, C.cajan_13796, C.cajan_32893, C.cajan_16343, C.cajan_39295, C.cajan_40444, C.cajan_15339, C.cajan_44359, C.cajan_10057,
C.cajan_17097, C.cajan_43926, C.cajan_06376, C.cajan_03100, C.cajan_47587, C.cajan_26885, C.cajan_00738, C.cajan_43389, C.cajan_18088, C.cajan_39669, C.cajan_18979, C.cajan_42646, C.cajan_02523, C.cajan_33568, C.cajan_14459, C.cajan_28366, C.cajan_18963, C.cajan_00951, C.cajan_35670, C.cajan_35896, C.cajan_21310, C.cajan_00030, C.cajan_22713, C.cajan_38084, C.cajan_26888,
C.cajan_38391, C.cajan_37903, C.cajan_05801, C.cajan_30037, C.cajan_41576, C.cajan_13261, C.cajan_43927, C.cajan_11302, C.cajan_13391, C.cajan_29991, C.cajan_16100, C.cajan_25039, C.cajan_23442, C.cajan_09906, C.cajan_28075, C.cajan_13930, C.cajan_38040, C.cajan_23884, C.cajan_42816

Regulon: C.cajan_07333 targets
